# Ribosome - Tannerella serpentiformis
KEGG pathway toh03010
Organism: Tannerella serpentiformis (Prokaryotes > Bacteria > Bacteroidota > Tannerella)
Projected from a reference pathway through KEGG orthologs, so not all of it need apply to this organism.
Only part of this genome's gene assignments is listed here.
Class: Genetic Information Processing > Translation

## Genes
- rplK (BCB71_00755): large subunit ribosomal protein L11 [K02867]
- rplU (BCB71_10325): large subunit ribosomal protein L21 [K02888]
- BCB71_10330: 50S ribosomal protein L27 [K02899]
- rpmD (BCB71_12830): large subunit ribosomal protein L30 [K02907]
- rpmG (BCB71_02160): large subunit ribosomal protein L33 [K02913]
- BCB71_09985: 30S ribosomal protein S1 [K02945]
- BCB71_01230: 30S ribosomal protein S16 [K02959]
- rpsR (BCB71_08955): small subunit ribosomal protein S18 [K02963]
- rpsB (BCB71_11160): small subunit ribosomal protein S2 [K02967]
